Acetyl-CoA biosynthesis in Caballeronia insecticola

Class: Metabolic intermediate biosynthesis. Proteins placed by automatic annotation (unreviewed entries).

Sub-pathway: acetyl-CoA from acetate
Step 1 of 2: acetate kinase (EC 2.7.2.1). Genes: ackA (BRPE64_BCDS06420, R4WL79), ackA (BRPE64_DCDS09870, R4WTH6)
  acetate + ATP = acetyl phosphate + ADP [RHEA:11352]
